Organism: Corynebacterium halotolerans YIM 70093 = DSM 44683. Proteins placed by automatic annotation (unreviewed entries).

Sub-pathway: 5-oxo-4,5-dihydro-2-furylacetate from catechol
Step 3 of 3: muconolactone Delta-isomerase (EC 5.3.3.4). Genes: A605_05980 (M1NRR9)
  (S)-muconolactone = (4,5-dihydro-5-oxofuran-2-yl)-acetate [RHEA:12348]

Pathway: beta-ketoadipate pathway (aromatic compound metabolism) in Corynebacterium halotolerans YIM 70093 = DSM 44683.
